Receptor: Pag.A11G000246.4.v3.1
Organism: Populus alba x Populus glandulosa

Ligands in cell-cell communication lists:
- Pag.A01G000340.1.v3.1: listed by PlantPhoneDB; from orthologs
- Pag.A02G000232.4.v3.1: listed by PlantPhoneDB; from orthologs
- Pag.A02G000232.5.v3.1: listed by PlantPhoneDB; from orthologs
- Pag.A06G000669.5.v3.1: listed by PlantPhoneDB; from orthologs
- Pag.A06G000669.6.v3.1: listed by PlantPhoneDB; from orthologs
- Pag.A06G000844.1.v3.1: listed by PlantPhoneDB; from orthologs
- Pag.B06G000575.6.v3.1: listed by PlantPhoneDB; from orthologs
- Pag.B06G000575.7.v3.1: listed by PlantPhoneDB; from orthologs
- Pag.B06G000575.8.v3.1: listed by PlantPhoneDB; from orthologs
- Pag.B07G001485.1.v3.1: listed by PlantPhoneDB; from orthologs
- Pag.B07G001485.2.v3.1: listed by PlantPhoneDB; from orthologs
- Pag.B12G000614.1.v3.1: listed by PlantPhoneDB; from orthologs